Citrate cycle (TCA cycle) - Auritidibacter ignavus
KEGG pathway aig00020
Organism: Auritidibacter ignavus (Prokaryotes > Bacteria > Actinomycetota > Auritidibacter)
Genes are placed on KEGG's reference pathway by orthology. The organism may not use every step.
Only part of this genome's gene assignments is listed here.
Class: Metabolism > Carbohydrate metabolism

The citrate cycle (TCA cycle, Krebs cycle) is an important aerobic pathway for the final steps of the oxidation of carbohydrates and fatty acids. The cycle starts with acetyl-CoA, the activated form of acetate, derived from glycolysis and pyruvate oxidation for carbohydrates and from beta oxidation of fatty acids. The two-carbon acetyl group in acetyl-CoA is transferred to the four-carbon compound of oxaloacetate to form the six-carbon compound of citrate. In a series of reactions two carbons in citrate are oxidized to CO2 and the reaction pathway supplies NADH for use in the oxidative phosphorylation and other metabolic processes. The pathway also supplies important precursor metabolites including 2-oxoglutarate. At the end of the cycle the remaining four-carbon part is transformed back to oxaloacetate. According to the genome sequence data, many organisms seem to lack genes for the full cycle, but contain genes for specific segments.

Citrate cycle (TCA cycle, Krebs cycle) (module M00009, complete in this genome)
Step 1: Acetyl-CoA + Oxaloacetate <=> Citrate. Citrate + CoA <=> Acetyl-CoA + H2O + Oxaloacetate (R00351, EC 2.3.3.1). Catalysed by citrate synthase: QDX25_00300, QDX25_07380.
Step 2: Citrate <=> Isocitrate. Citrate <=> cis-Aconitate + H2O (R01325, EC 4.2.1.3). Catalysed by aconitate hydratase: acnA (QDX25_03865), QDX25_10030. Then: Isocitrate <=> cis-Aconitate + H2O (R01900, EC 4.2.1.3). Catalysed by aconitate hydratase: acnA, QDX25_10030. Alternatively: Citrate <=> Isocitrate (R01324, EC 4.2.1.3). Catalysed by aconitate hydratase: acnA, QDX25_10030.
Step 3: Isocitrate => 2-Oxoglutarate. Isocitrate + NADP+ <=> Oxalosuccinate + NADPH + H+ (R01899, EC 1.1.1.42). Catalysed by isocitrate dehydrogenase: QDX25_06665. Then: Oxalosuccinate <=> 2-Oxoglutarate + CO2 (R00268, EC 1.1.1.42). Catalysed by isocitrate dehydrogenase: QDX25_06665. Alternatively: Isocitrate + NADP+ <=> 2-Oxoglutarate + CO2 + NADPH + H+ (R00267, EC 1.1.1.42). Catalysed by isocitrate dehydrogenase: QDX25_06665.
Step 4: 2-Oxoglutarate + Enzyme N6-(lipoyl)lysine => [Dihydrolipoyllysine-residue succinyltransferase] S-succinyldihydrolipoyllysine. 2-Oxoglutarate + Thiamin diphosphate <=> 3-Carboxy-1-hydroxypropyl-ThPP + CO2 (R00621, EC 1.2.4.2). Catalysed by multifunctional 2-oxoglutarate metabolism enzyme: QDX25_00865. Then: 3-Carboxy-1-hydroxypropyl-ThPP + Enzyme N6-(lipoyl)lysine <=> [Dihydrolipoyllysine-residue succinyltransferase] S-succinyldihydrolipoyllysine + Thiamin diphosphate (R03316, EC 1.2.4.2). Catalysed by multifunctional 2-oxoglutarate metabolism enzyme: QDX25_00865. Alternatively: 2-Oxoglutarate + Enzyme N6-(lipoyl)lysine <=> [Dihydrolipoyllysine-residue succinyltransferase] S-succinyldihydrolipoyllysine + CO2 (R01700, EC 1.2.4.2). Catalysed by multifunctional 2-oxoglutarate metabolism enzyme: QDX25_00865.
Step 5: [Dihydrolipoyllysine-residue succinyltransferase] S-succinyldihydrolipoyllysine <=> Succinyl-CoA + Enzyme N6-(dihydrolipoyl)lysine. Succinyl-CoA + Enzyme N6-(dihydrolipoyl)lysine <=> CoA + [Dihydrolipoyllysine-residue succinyltransferase] S-succinyldihydrolipoyllysine (R02570, EC 2.3.1.61). Catalysed by multifunctional 2-oxoglutarate metabolism enzyme: QDX25_00865.
Step 6: Enzyme N6-(dihydrolipoyl)lysine <=> Enzyme N6-(lipoyl)lysine. Enzyme N6-(dihydrolipoyl)lysine + NAD+ <=> Enzyme N6-(lipoyl)lysine + NADH + H+ (R07618, EC 1.8.1.4). Catalysed by dihydrolipoyl dehydrogenase: lpdA (QDX25_03990).
Step 7: Succinyl-CoA <=> Succinate. ATP + Succinate + CoA <=> ADP + Orthophosphate + Succinyl-CoA (R00405, EC 6.2.1.5). Catalysed by succinyl-CoA synthetase alpha subunit: sucD (QDX25_06745); succinyl-CoA synthetase beta subunit: sucC (QDX25_06750).
Step 8: Succinate <=> Fumarate. Quinone + Succinate <=> Hydroquinone + Fumarate (R02164, EC 1.3.5.1). Catalysed by succinate dehydrogenase flavoprotein subunit: sdhA (QDX25_06335); succinate dehydrogenase iron-sulfur subunit: QDX25_06340; succinate dehydrogenase cytochrome b subunit: sdhC (QDX25_06325).
Step 9: Fumarate <=> (S)-Malate. (S)-Malate <=> Fumarate + H2O (R01082, EC 4.2.1.2). Catalysed by fumarate hydratase, class II: QDX25_06170.
Step 10: (S)-Malate => Oxaloacetate. (S)-Malate + Quinone <=> Oxaloacetate + Hydroquinone (R00361, EC 1.1.5.4). Catalysed by malate dehydrogenase (quinone): QDX25_01125.

Pyruvate oxidation, pyruvate => acetyl-CoA (module M00307, complete in this genome)
Step 1: Pyruvate + Thiamin diphosphate => 2-(alpha-Hydroxyethyl)thiamine diphosphate. Pyruvate + Thiamin diphosphate <=> 2-(alpha-Hydroxyethyl)thiamine diphosphate + CO2 (R00014, EC 1.2.4.1). Catalysed by pyruvate dehydrogenase E1 component: aceE (QDX25_01570).
Step 2: 2-(alpha-Hydroxyethyl)thiamine diphosphate + Enzyme N6-(lipoyl)lysine <=> [Dihydrolipoyllysine-residue acetyltransferase] S-acetyldihydrolipoyllysine + Thiamin diphosphate (R03270, EC 1.2.4.1). Catalysed by pyruvate dehydrogenase E1 component: aceE.
Step 3: [Dihydrolipoyllysine-residue acetyltransferase] S-acetyldihydrolipoyllysine <=> Acetyl-CoA + Enzyme N6-(dihydrolipoyl)lysine. Acetyl-CoA + Enzyme N6-(dihydrolipoyl)lysine <=> CoA + [Dihydrolipoyllysine-residue acetyltransferase] S-acetyldihydrolipoyllysine (R02569, EC 2.3.1.12). Catalysed by pyruvate dehydrogenase E2 component (dihydrolipoyllysine-residue acetyltransferase): sucB (QDX25_03995), QDX25_04340.
- Alternative to steps 1-3: Pyruvate => Acetyl-CoA. Pyruvate + CoA + NAD+ <=> Acetyl-CoA + CO2 + NADH + H+ (R00209, EC 1.2.1.104). Catalysed by pyruvate dehydrogenase E1 component: aceE; dihydrolipoyl dehydrogenase: lpdA; pyruvate dehydrogenase E2 component (dihydrolipoyllysine-residue acetyltransferase): sucB, QDX25_04340.
Step 4: Enzyme N6-(dihydrolipoyl)lysine <=> Enzyme N6-(lipoyl)lysine. Reaction R07618 (lpdA), as in step 6 of module M00009.

Further reactions
- Oxaloacetate => Phosphoenolpyruvate. GTP + Oxaloacetate <=> GDP + Phosphoenolpyruvate + CO2 (R00431, EC 4.1.1.32). Catalysed by phosphoenolpyruvate carboxykinase (GTP): QDX25_07145.
- Oxaloacetate => Phosphoenolpyruvate. ITP + Oxaloacetate <=> IDP + Phosphoenolpyruvate + CO2 (R00726, EC 4.1.1.32). Catalysed by phosphoenolpyruvate carboxykinase (GTP): QDX25_07145.
- Pyruvate => Oxaloacetate. ATP + Pyruvate + HCO3- <=> ADP + Orthophosphate + Oxaloacetate (R00344, EC 6.4.1.1). Catalysed by pyruvate carboxylase: QDX25_04230.

Modules complete in this genome
- Citrate cycle, first carbon oxidation, oxaloacetate => 2-oxoglutarate (M00010)
- Citrate cycle, second carbon oxidation, 2-oxoglutarate => oxaloacetate (M00011)
- Gluconeogenesis, oxaloacetate => fructose-6P (M00003)
- Citrate cycle (TCA cycle, Krebs cycle) (M00009)
- Pyruvate oxidation, pyruvate => acetyl-CoA (M00307)
- Methylcitrate cycle (M00982)
